Anaplerotic Reactions in Thalassobaculum salexigens DSM 19539
Subsystem of EMBL GEMs Thalassobaculum salexigens DSM 19539, a genome-scale metabolic model of Thalassobaculum salexigens DSM 19539. It holds 7 reactions and 9 genes.
The model file names no subsystems; reactions are grouped by the subsystem or pathway that their identifiers have in BiGG, VMH, KEGG or MetaCyc, so a group may be only a fragment of its pathway.

1. Isocitrate lyase (ICL), EC 4.1.3.1
   Isocitrate → Glyoxylate + Succinate  (cytosol)
   Genes: WP_038015620.1

2. Malate synthase (MALS), EC 2.3.3.9
   Acetyl-CoA + Glyoxylate + H2O → CoA + H+ + L-Malate  (cytosol)
   Genes: WP_028795469.1

3. Malic enzyme (NADP) (ME2), EC 1.1.1.40
   L-Malate + NADP+ → CO2 + NADPH + Pyruvate  (cytosol)
   Genes: WP_028795077.1 or WP_038015714.1

4. Inorganic diphosphatase (PPA), EC 3.6.1.1
   H2O + Diphosphate → H+ + 2 Phosphate  (cytosol)
   Genes: WP_028794699.1 or WP_028794751.1 or WP_084618850.1

5. Inorganic triphosphatase (PPA2), EC 3.6.1.25
   H2O + Inorganic triphosphate → H+ + Phosphate + Diphosphate  (cytosol)
   Genes: WP_028794699.1 or WP_084618850.1

6. Phosphoenolpyruvate carboxylase (PPC), EC 4.1.1.31
   CO2 + H2O + Phosphoenolpyruvate → H+ + Oxaloacetate + Phosphate  (cytosol)
   Genes: WP_051243873.1

7. Phosphoenolpyruvate carboxykinase (PPCK), EC 4.1.1.49
   ATP + Oxaloacetate → ADP + CO2 + Phosphoenolpyruvate  (cytosol)
   Genes: WP_028796063.1

Genes: WP_038015620.1, WP_028795469.1, WP_028795077.1, WP_038015714.1, WP_028794699.1, WP_028794751.1, WP_084618850.1, WP_051243873.1, WP_028796063.1